# Cell wall organisation > pectin > xylogalacturonan > biosynthesis

Organism: Brassica oleracea
Source: MapMan bin assignment (PLAZA 5.0)

Cell wall organisation > pectin > xylogalacturonan > biosynthesis > xylogalacturonan xylosyltransferase (10):
BolC8t48062H, BolC9t60046H, BolC7t44782H, BolC3t13625H, BolC9t59395H, BolC1t05541H, BolC3t12728H, BolC9t58463H, BolC8t51676H, BolC2t06445H

Identifier: 21.3.4.1
Parent bin: Cell wall organisation > pectin > xylogalacturonan
Child terms with annotated genes: Cell wall organisation > pectin > xylogalacturonan > biosynthesis > xylogalacturonan xylosyltransferase (10)
